Carbon fixation pathways in prokaryotes - Aquimarina muelleri
KEGG pathway amue00720
Organism: Aquimarina muelleri (Prokaryotes > Bacteria > Bacteroidota > Aquimarina)
Genes are placed on KEGG's reference pathway by orthology. The organism may not use every step.
Only part of this genome's gene assignments is listed here.
Class: Metabolism > Energy metabolism

## Reactions
Acetyl-CoA => Malonyl-CoA. ATP + Acetyl-CoA + HCO3- <=> ADP + Orthophosphate + Malonyl-CoA (R00742, EC 6.4.1.2). Catalysed by acetyl-CoA carboxylase, biotin carboxylase subunit: accC (ACSTS3_18440); acetyl-CoA carboxylase carboxyl transferase subunit beta: accD (ACSTS3_12795); acetyl-CoA carboxylase biotin carboxyl carrier protein: accB (ACSTS3_18445).
Fumarate <=> (S)-Malate. (S)-Malate <=> Fumarate + H2O (R01082, EC 4.2.1.2). Catalysed by fumarate hydratase, class II: fumC (ACSTS3_04885).
Phosphoenolpyruvate => Oxaloacetate. Orthophosphate + Oxaloacetate <=> H2O + Phosphoenolpyruvate + CO2 (R00345, EC 4.1.1.31). Catalysed by phosphoenolpyruvate carboxylase: ACSTS3_06730.
Pyruvate => Oxaloacetate. ATP + Pyruvate + HCO3- <=> ADP + Orthophosphate + Oxaloacetate (R00344, EC 6.4.1.1). Catalysed by pyruvate carboxylase subunit A: accC (ACSTS3_07505).
Oxaloacetate => (S)-Malate. (S)-Malate + NAD+ <=> Oxaloacetate + NADH + H+ (R00342, EC 1.1.1.37). Catalysed by malate dehydrogenase: mdh (ACSTS3_12305).
Succinate => Succinyl-CoA. ATP + Succinate + CoA <=> ADP + Orthophosphate + Succinyl-CoA (R00405, EC 6.2.1.5). Catalysed by succinyl-CoA synthetase alpha subunit: sucD (ACSTS3_06540); succinyl-CoA synthetase beta subunit: sucC (ACSTS3_02465).
5,10-Methylenetetrahydrofolate => 5-Methyltetrahydrofolate. 5-Methyltetrahydrofolate + NAD+ <=> 5,10-Methylenetetrahydrofolate + NADH + H+ (R07168, EC 1.5.1.54). Catalysed by methylenetetrahydrofolate reductase (NADH): metF (ACSTS3_13150).
Acetyl-CoA <=> Acetyl phosphate. Acetyl-CoA + Orthophosphate <=> CoA + Acetyl phosphate (R00230, EC 2.3.1.8). Catalysed by phosphate acetyltransferase: pta (ACSTS3_04595).
Acetate => Acetyl-CoA. ATP + Acetate + CoA <=> AMP + Diphosphate + Acetyl-CoA (R00235, EC 6.2.1.1). Catalysed by acetyl-CoA synthetase: acs (ACSTS3_04355).

## Modules complete in this genome
Phosphate acetyltransferase-acetate kinase pathway, acetyl-CoA => acetate (M00579)
